Organism: Chinchilla lanigera
Source: Rat Genome Database Pathway Ontology annotations
Evidence codes: ISO sequence orthology

Genes annotated directly (5):
- Qprt (quinolinate phosphoribosyltransferase): ISO PMID:20007326
- Nmnat1 (nicotinamide nucleotide adenylyltransferase 1): ISO PMID:20007326
- Nmnat3 (nicotinamide nucleotide adenylyltransferase 3): ISO PMID:20007326
- Nmnat2 (nicotinamide nucleotide adenylyltransferase 2): ISO PMID:20007326
- Nadsyn1 (NAD synthetase 1): ISO PMID:20007326

Pathway: de novo nicotinamide adenine dinucleotide biosynthetic pathway
Those metabolic reactions involved in the de novo synthesis of nicotinamide adenine dinucleotide (NAD), downstream of kynurenine metabolism of tryptophan degradation.
Identifier: PW:0001276
Synonyms: de novo NAD biosynthetic pathway
Parent terms: is a nicotinamide adenine dinucleotide biosynthetic pathway
